Pathway: multidrug resistance protein mediated transport pathway
Species: Canis lupus familiaris
Database: Rat Genome Database Pathway Ontology annotations
Identifier: PW:0000382
Parent terms: is a transport pathway for the elimination of drugs, endogenous or exogenous compounds and metabolites
Evidence codes: ISO sequence orthology

Genes annotated directly (1):
- ABCB4 (ATP binding cassette subfamily B member 4): ISO PMID:12433976
